Cytoskeleton organisation > microtubular network > alpha-beta-Tubulin heterodimer > component beta-Tubulin
Cucumis sativus L., MapMan bin assignment (PLAZA 5.0)

Identifier: 20.1.1.2
Parent bin: Cytoskeleton organisation > microtubular network > alpha-beta-Tubulin heterodimer

Genes assigned to this bin (7):
CsaV3_1G037170, CsaV3_1G007130, CsaV3_4G025920, CsaV3_5G002840, CsaV3_3G034310, CsaV3_2G029570, CsaV3_1G043560
